1,4-dihydroxy-2-naphthoate biosynthesis in Amycolatopsis rifamycinica

Class: Quinol/quinone metabolism. Proteins placed by automatic annotation (unreviewed entries).

Sub-pathway: 1,4-dihydroxy-2-naphthoate from chorismate
Step 2 of 7: 2-succinyl-5-enolpyruvyl-6-hydroxy-3-cyclohexene-1-carboxylic-acid synthase (EC 2.2.1.9). Genes: menD (DV20_24040, A0A066TY13)
  isochorismate + 2-oxoglutarate + H(+) = 5-enolpyruvoyl-6-hydroxy-2-succinyl-cyclohex-3-ene-1-carboxylate + CO2 [RHEA:25593]
Step 4 of 7: o-succinylbenzoate synthase (EC 4.2.1.113). Genes: menC (DV20_03275, A0A066U7S0)
  (1R,6R)-6-hydroxy-2-succinyl-cyclohexa-2,4-diene-1-carboxylate = 2-succinylbenzoate + H2O [RHEA:10196]
Step 6 of 7: 1,4-dihydroxy-2-naphthoyl-CoA synthase (EC 4.1.3.36). Genes: menB (DV20_24045, A0A066TX29)
  2-succinylbenzoyl-CoA + H(+) = 1,4-dihydroxy-2-naphthoyl-CoA + H2O [RHEA:26562]

Not placed at a step:
Other members. Genes: DV20_36640 (A0A066TZA4)
